A KEGG organism pathway
Organism: Veillonella atypica (Prokaryotes > Bacteria > other Bacillota > Veillonella)
Projected from a reference pathway through KEGG orthologs, so not all of it need apply to this organism.

[Reactions]
  Phenylpyruvate <=> L-Phenylalanine. L-Phenylalanine + 2-Oxoglutarate <=> Phenylpyruvate + L-Glutamate (R00694, EC 2.6.1.1, 2.6.1.9). Catalysed by aspartate aminotransferase: B7L28_00630; histidinol-phosphate aminotransferase: B7L28_01285.
  D-Phenylalanine <=> Phenylpyruvate. D-Phenylalanine + 2-Oxoglutarate <=> Phenylpyruvate + D-Glutamate (R01582, EC 2.6.1.21). Catalysed by D-alanine transaminase: B7L28_02230.

Name of this pathway: Phenylalanine metabolism - Veillonella atypica
KEGG pathway vat00360
Class: Metabolism > Amino acid metabolism
